One subsystem of EMBL GEMs Terrimicrobium sacchariphilum NM 5, a genome-scale metabolic model of Terrimicrobium sacchariphilum NM 5: 3 reactions and 4 genes.
The model file names no subsystems; reactions are grouped by the subsystem or pathway that their identifiers have in BiGG, VMH, KEGG or MetaCyc, so a group may be only a fragment of its pathway.

- H+ [periplasm] + 3 Hydroxyphenylacetic acid [periplasm] => H+ [cytosol] + 3 Hydroxyphenylacetic acid [cytosol]. HPA permease, encoded by WP_075079566.1 or WP_075081128.1.
- H+ + NADH + O2 + 3 Hydroxyphenylacetic acid => H2O + NAD+ + 3-4-Dihydroxyphenylacetate in the cytosol. HPA monooxygenase (EC 1.14.14.9), no gene assigned.
- Phenylacetic acid [extracellular space] <=> Phenylacetic acid [periplasm]. Phenylacetic acid transport via outer membrane porin, encoded by WP_075077413.1 or WP_075080360.1.

Genes: WP_075079566.1, WP_075081128.1, WP_075077413.1, WP_075080360.1

Subsystem: Aromatic Acid Breakdown